Organism: Linum usitatissimum
Source: PlantRegMap
Method: promoter scan with the factor's binding motif, no further support

Genes with the motif in their promoter (257):
Lus10011059.g, Lus10042247.g, Lus10022236.g, Lus10011595.g, Lus10003652.g, Lus10011215.g, Lus10024730.g, Lus10027110.g, Lus10022586.g, Lus10012699.g, Lus10002471.g, Lus10025066.g, Lus10038846.g, Lus10012701.g, Lus10033006.g, Lus10001370.g, Lus10027493.g, Lus10025290.g, Lus10010061.g, Lus10025350.g, Lus10031034.g, Lus10032611.g, Lus10028901.g, Lus10006843.g, Lus10027386.g,
Lus10023791.g, Lus10024113.g, Lus10020426.g, Lus10015296.g, Lus10005294.g, Lus10031030.g, Lus10009798.g, Lus10022398.g, Lus10006846.g, Lus10038503.g, Lus10021907.g, Lus10025433.g, Lus10011550.g, Lus10005662.g, Lus10041547.g, Lus10022015.g, Lus10024787.g, Lus10038126.g, Lus10038589.g, Lus10032309.g, Lus10002946.g, Lus10027950.g, Lus10023060.g, Lus10024107.g, Lus10009122.g,
Lus10016217.g, Lus10005655.g, Lus10017955.g, Lus10033070.g, Lus10014041.g, Lus10031757.g, Lus10035194.g, Lus10004183.g, Lus10008926.g, Lus10024600.g, Lus10030075.g, Lus10023534.g, Lus10018628.g, Lus10028769.g, Lus10031829.g, Lus10035266.g, Lus10039315.g, Lus10025090.g, Lus10013337.g, Lus10021625.g, Lus10014386.g, Lus10007905.g, Lus10014073.g, Lus10000259.g, Lus10001096.g,
Lus10023960.g, Lus10007642.g, Lus10003770.g, Lus10009060.g, Lus10023937.g, Lus10013479.g, Lus10012768.g, Lus10016851.g, Lus10016456.g, Lus10007092.g, Lus10042630.g, Lus10043186.g, Lus10016289.g, Lus10002701.g, Lus10013034.g, Lus10041503.g, Lus10017407.g, Lus10017360.g, Lus10012934.g, Lus10005178.g, Lus10008250.g, Lus10001406.g, Lus10017875.g, Lus10021127.g, Lus10022363.g,
Lus10030533.g, Lus10041758.g, Lus10018139.g, Lus10007938.g, Lus10006939.g, Lus10001097.g, Lus10033355.g, Lus10032432.g, Lus10023190.g, Lus10041647.g, Lus10021615.g, Lus10042599.g, Lus10027872.g, Lus10018797.g, Lus10033073.g, Lus10027624.g, Lus10001884.g, Lus10042223.g, Lus10013609.g, Lus10041674.g, Lus10041100.g, Lus10038490.g, Lus10026019.g, Lus10031493.g, Lus10005907.g,
Lus10024139.g, Lus10023321.g, Lus10002264.g, Lus10021222.g, Lus10000920.g, Lus10023908.g, Lus10007435.g, Lus10032971.g, Lus10040466.g, Lus10031033.g, Lus10028616.g, Lus10001184.g, Lus10006164.g, Lus10040419.g, Lus10009586.g, Lus10036072.g, Lus10040017.g, Lus10039865.g, Lus10027360.g, Lus10031258.g, Lus10038058.g, Lus10030587.g, Lus10014004.g, Lus10003000.g, Lus10032237.g,
Lus10027663.g, Lus10042584.g, Lus10020170.g, Lus10041143.g, Lus10003799.g, Lus10032987.g, Lus10043139.g, Lus10002947.g, Lus10019875.g, Lus10031539.g, Lus10019275.g, Lus10022928.g, Lus10028521.g, Lus10014541.g, Lus10017971.g, Lus10032024.g, Lus10008404.g, Lus10007640.g, Lus10018368.g, Lus10018915.g, Lus10016279.g, Lus10013523.g, Lus10028809.g, Lus10010206.g, Lus10041099.g,
Lus10002226.g, Lus10005522.g, Lus10029603.g, Lus10023906.g, Lus10008912.g, Lus10020466.g, Lus10003939.g, Lus10022354.g, Lus10025119.g, Lus10009684.g, Lus10001138.g, Lus10015139.g, Lus10014614.g, Lus10015427.g, Lus10024440.g, Lus10011621.g, Lus10023580.g, Lus10032411.g, Lus10028730.g, Lus10018714.g, Lus10027778.g, Lus10019017.g, Lus10000041.g, Lus10035767.g, Lus10037496.g,
Lus10002766.g, Lus10042893.g, Lus10040597.g, Lus10028373.g, Lus10019419.g, Lus10004448.g, Lus10031151.g, Lus10025265.g, Lus10029260.g, Lus10029666.g, Lus10024153.g, Lus10010785.g, Lus10041082.g, Lus10020980.g, Lus10002225.g, Lus10040733.g, Lus10040318.g, Lus10025370.g, Lus10028190.g, Lus10002877.g, Lus10011758.g, Lus10023902.g, Lus10020179.g, Lus10036722.g, Lus10003399.g,
Lus10029468.g, Lus10002640.g, Lus10023679.g, Lus10006504.g, Lus10017775.g, Lus10037698.g, Lus10003469.g, Lus10024361.g, Lus10041607.g, Lus10042580.g, Lus10029329.g, Lus10032749.g, Lus10013943.g, Lus10017201.g, Lus10039956.g, Lus10007090.g, Lus10036341.g, Lus10025360.g, Lus10001295.g, Lus10030775.g, Lus10041613.g, Lus10037020.g, Lus10015692.g, Lus10032145.g, Lus10040357.g,
Lus10023417.g, Lus10040465.g, Lus10037723.g, Lus10028214.g, Lus10036723.g, Lus10041553.g, Lus10005596.g

Regulon: Lus10016307.g targets
